Selenocysteinyl-tRNA(Sec) biosynthesis in Meiothermus granaticius NBRC 107808

Class: Aminoacyl-tRNA biosynthesis. Proteins placed by automatic annotation (unreviewed entries).

Sub-pathway: L-seryl-tRNA(Sec) from L-serine and tRNA(Sec)
Step 1 of 1: serine--tRNA ligase (EC 6.1.1.11). Genes: serS (Mgrana_01624, A0A399F9T1)
  tRNA(Sec) + L-serine + ATP = L-seryl-tRNA(Sec) + AMP + diphosphate + H(+) [RHEA:42580]
  tRNA(Ser) + L-serine + ATP = L-seryl-tRNA(Ser) + AMP + diphosphate + H(+) [RHEA:12292]
